A KEGG organism pathway
Organism: Pontibacillus chungwhensis (Prokaryotes > Bacteria > Bacilli > Pontibacillus)
Projected from a reference pathway through KEGG orthologs, so not all of it need apply to this organism.

Reaction sequence 1 (genes listed for only part of it):
1) Phenylacetic acid => Phenylacetyl-CoA. ATP + Phenylacetic acid + CoA <=> AMP + Diphosphate + Phenylacetyl-CoA (R02539, EC 6.2.1.30). Catalysed by phenylacetate-CoA ligase: QNI29_02360.
2) Phenylacetyl-CoA => 2-(1,2-Epoxy-1,2-dihydrophenyl)acetyl-CoA. Phenylacetyl-CoA + Oxygen + NADPH + H+ <=> 2-(1,2-Epoxy-1,2-dihydrophenyl)acetyl-CoA + H2O + NADP+ (R09838, EC 1.14.13.149). Catalysed by ring-1,2-phenylacetyl-CoA epoxidase subunit PaaA: paaG (QNI29_13995); ring-1,2-phenylacetyl-CoA epoxidase subunit PaaB: paaB (QNI29_13990); ring-1,2-phenylacetyl-CoA epoxidase subunit PaaC: paaC (QNI29_13985); ring-1,2-phenylacetyl-CoA epoxidase subunit PaaD: paaJ (QNI29_13980).
3) 2-(1,2-Epoxy-1,2-dihydrophenyl)acetyl-CoA <=> 2-Oxepin-2(3H)-ylideneacetyl-CoA (R09837, EC 5.3.3.18). Catalysed by 2-(1,2-epoxy-1,2-dihydrophenyl)acetyl-CoA isomerase: QNI29_12650, QNI29_13965.
4) 2-Oxepin-2(3H)-ylideneacetyl-CoA => 3-Oxo-5,6-dehydrosuberyl-CoA semialdehyde. Reaction R09836. No gene is listed for this step.
5) 3-Oxo-5,6-dehydrosuberyl-CoA semialdehyde => 3-Oxo-5,6-dehydrosuberyl-CoA. Reaction R09820. No gene is listed for this step.
6) 3-Oxo-5,6-dehydrosuberyl-CoA => 5-Carboxy-2-pentenoyl-CoA. 3-Oxo-5,6-dehydrosuberyl-CoA + CoA <=> 5-Carboxy-2-pentenoyl-CoA + Acetyl-CoA (R09839, EC 2.3.1.223). Catalysed by 2-(1,2-epoxy-1,2-dihydrophenyl)acetyl-CoA isomerase: QNI29_12650, QNI29_13965.
7) 5-Carboxy-2-pentenoyl-CoA => (3S)-3-Hydroxyadipyl-CoA. 5-Carboxy-2-pentenoyl-CoA + H2O <=> (3S)-3-Hydroxyadipyl-CoA (R06942, EC 4.2.1.17). Catalysed by enoyl-CoA hydratase: QNI29_13970.
8) (3S)-3-Hydroxyadipyl-CoA => 3-Oxoadipyl-CoA. (3S)-3-Hydroxyadipyl-CoA + NAD+ <=> 3-Oxoadipyl-CoA + NADH + H+ (R06941, EC 1.1.1.157). Catalysed by 3-hydroxybutyryl-CoA dehydrogenase: QNI29_12675, QNI29_13955, QNI29_17620, QNI29_19635.
9) 3-Oxoadipyl-CoA => Succinyl-CoA. Reaction R00829. No gene is listed for this step.

Further reactions:
* Phenylpyruvate <=> L-Phenylalanine. L-Phenylalanine + 2-Oxoglutarate <=> Phenylpyruvate + L-Glutamate (R00694, EC 2.6.1.1, 2.6.1.9). Catalysed by aspartate aminotransferase: QNI29_11380; histidinol-phosphate aminotransferase: hisC (QNI29_11515).
* D-Phenylalanine <=> Phenylpyruvate. D-Phenylalanine + 2-Oxoglutarate <=> Phenylpyruvate + D-Glutamate (R01582, EC 2.6.1.21). Catalysed by D-alanine transaminase: dat (QNI29_04075).
* L-Phenylalanine <=> Phenylpyruvate. L-Phenylalanine + H2O + NAD+ <=> Phenylpyruvate + Ammonia + NADH + H+ (R00688, EC 1.4.1.20). Catalysed by phenylalanine dehydrogenase: QNI29_12975.
* L-Phenylalanine => 2-Phenylacetamide. L-Phenylalanine + Oxygen <=> 2-Phenylacetamide + CO2 (R00698, EC 1.11.1.21). Catalysed by catalase-peroxidase: katG (QNI29_18775).

This pathway is Phenylalanine metabolism - Pontibacillus chungwhensis.
KEGG pathway pchu00360
Class: Metabolism > Amino acid metabolism
